L-proline biosynthesis in Streptomyces broussonetiae

Class: Amino-acid biosynthesis. Proteins placed by automatic annotation (unreviewed entries).

Sub-pathway: L-glutamate 5-semialdehyde from L-glutamate
Step 1 of 2: glutamate 5-kinase (EC 2.7.2.11). Genes: proB (GQF42_16320, A0A6I6NKT6)
  L-glutamate + ATP = L-glutamyl 5-phosphate + ADP [RHEA:14877]
Step 2 of 2: glutamate-5-semialdehyde dehydrogenase (EC 1.2.1.41). Genes: proA (GQF42_36725, A0A6I6N4J0), proA (GQF42_16310, A0A6I6N6R9)
  L-glutamate 5-semialdehyde + phosphate + NADP(+) = L-glutamyl 5-phosphate + NADPH + H(+) [RHEA:19541]

Sub-pathway: L-proline from L-glutamate 5-semialdehyde
Step 1 of 1: pyrroline-5-carboxylate reductase (EC 1.5.1.2). Genes: proC (GQF42_25020, A0A6I6N3U9)
  L-proline + NAD(+) = (S)-1-pyrroline-5-carboxylate + NADH + 2 H(+) [RHEA:14105]
  L-proline + NADP(+) = (S)-1-pyrroline-5-carboxylate + NADPH + 2 H(+) [RHEA:14109]

Not placed at a step:
Other members. Genes: rocD (GQF42_08545, A0A6I6N4N9), rocD (GQF42_26775, A0A6I6N6T7)
